Arabinogalactan biosynthesis - Mycobacterium - Aeromicrobium sp. A1-2
KEGG pathway aeb00572
Organism: Aeromicrobium sp. A1-2 (Prokaryotes > Bacteria > Actinomycetota > Aeromicrobium)
Projected from a reference pathway through KEGG orthologs, so not all of it need apply to this organism.
Class: Metabolism > Glycan biosynthesis and metabolism

## Galactofuranan biosynthesis, decaprenyl phosphate + UDP-GlcNAc (+ dTDP-Rha/UDP-Galf) => GL-5 (module M00888, partly present)
1) Decaprenol phosphate + UDP-N-acetyl-D-glucosamine => GlcNAc-pyrophosphoryldecaprenol. UDP-N-acetyl-D-glucosamine + Decaprenol phosphate <=> UMP + GlcNAc-pyrophosphoryldecaprenol (R12075, EC 2.7.8.35). Catalysed by UDP-GlcNAc:undecaprenyl-phosphate/decaprenyl-phosphate GlcNAc-1-phosphate transferase: C6I20_10460.
2) GlcNAc-pyrophosphoryldecaprenol + dTDP-L-rhamnose => Rhamnosyl-N-acetyl-glucosaminyl-decaprenyl diphosphate. dTDP-L-rhamnose + GlcNAc-pyrophosphoryldecaprenol <=> dTDP + Rhamnosyl-N-acetyl-glucosaminyl-decaprenyl diphosphate (R12077, EC 2.4.1.289). Catalysed by N-acetylglucosaminyl-diphospho-decaprenol L-rhamnosyltransferase: C6I20_12060.
3) Rhamnosyl-N-acetyl-glucosaminyl-decaprenyl diphosphate + UDP-alpha-D-galactofuranose => Glycolipid 3. UDP-alpha-D-galactofuranose + Rhamnosyl-N-acetyl-glucosaminyl-decaprenyl diphosphate <=> UDP + Glycolipid 3 (R12078, EC 2.4.1.287). Catalysed by rhamnopyranosyl-N-acetylglucosaminyl-diphospho-decaprenol beta-1,3/1,4-galactofuranosyltransferase: C6I20_04390.
4) Glycolipid 3 => Glycolipid 4. UDP-alpha-D-galactofuranose + Glycolipid 3 <=> UDP + Glycolipid 4 (R12079, EC 2.4.1.287). Catalysed by rhamnopyranosyl-N-acetylglucosaminyl-diphospho-decaprenol beta-1,3/1,4-galactofuranosyltransferase: C6I20_04390.
5) Glycolipid 4 => Glycolipid 5. Reaction R12080. No gene is listed for this step.

## Other genes on the map
  C6I20_05990: hypothetical protein [K16648; EC 2.4.2.-]
